Organism: Pseudocercospora fuligena. Proteins placed by automatic annotation (unreviewed entries).

Sub-pathway: L-kynurenine from L-tryptophan
Step 2 of 2: arylformamidase (EC 3.5.1.9). Genes: HII31_13619 (A0A8H6R321)
  N-formyl-L-kynurenine + H2O = L-kynurenine + formate + H(+) [RHEA:13009]

Pathway: L-tryptophan degradation via kynurenine pathway (amino-acid degradation) in Pseudocercospora fuligena.
